Organism: Rattus norvegicus (translated from human by orthology)

Regulation collected from pathway and interaction resources:
Espl1 activates (majority of sources) or inhibits [this gene product] [ACSN, Wang; PMID 12297314, 17604273, 19342897, 19758559, 20144767]
E2f6 induces transcription of [this gene product] [NTNU.Curated; PMID 16236716]
Binding partners, no direction known: Smc3 [HPRD, Wang; PMID 11564881, 12759374, 15125634]

Target: A6HTD3
Identifier: A6HTD3